Organism: Mycolicibacterium grossiae. Proteins placed by automatic annotation (unreviewed entries).

Sub-pathway: chorismate from D-erythrose 4-phosphate and phosphoenolpyruvate
Step 1 of 7: 3-deoxy-7-phosphoheptulonate synthase (EC 2.5.1.54). Genes: BEL07_29155 (A0A1E8PVF1), BEL07_24815 (A0A1E8PXS1)
  D-erythrose 4-phosphate + phosphoenolpyruvate + H2O = 7-phospho-2-dehydro-3-deoxy-D-arabino-heptonate + phosphate [RHEA:14717]
Step 2 of 7: 3-dehydroquinate synthase (EC 4.2.3.4). Genes: aroB (BEL07_15290, A0A1E8Q2R1)
  7-phospho-2-dehydro-3-deoxy-D-arabino-heptonate = 3-dehydroquinate + phosphate [RHEA:21968]
Step 3 of 7: 3-dehydroquinate dehydratase (EC 4.2.1.10). Genes: aroQ (BEL07_15285, A0A1E8Q3P6)
  3-dehydroquinate = 3-dehydroshikimate + H2O [RHEA:21096]
Step 5 of 7: shikimate kinase (EC 2.7.1.71). Genes: aroK (BEL07_15295, A0A1E8Q2Q9)
  shikimate + ATP = 3-phosphoshikimate + ADP + H(+) [RHEA:13121]
Step 6 of 7: 3-phosphoshikimate 1-carboxyvinyltransferase (EC 2.5.1.19). Genes: aroA (BEL07_24980, A0A1E8PZM1)
  3-phosphoshikimate + phosphoenolpyruvate = 5-O-(1-carboxyvinyl)-3-phosphoshikimate + phosphate [RHEA:21256]
Step 7 of 7: chorismate synthase (EC 4.2.3.5). Genes: aroC (BEL07_15300, A0A1E8Q4M7)
  5-O-(1-carboxyvinyl)-3-phosphoshikimate = chorismate + phosphate [RHEA:21020]

Pathway: chorismate biosynthesis (metabolic intermediate biosynthesis) in Mycolicibacterium grossiae.
